One subsystem of Gut microbiome atlas model msp_0590, a genome-scale metabolic model of unclassified Parabacteroides (metagenomic species pangenome msp_0590): 6 reactions.
The model file names no subsystems; reactions are grouped by the subsystem or pathway that their identifiers have in BiGG, VMH, KEGG or MetaCyc, so a group may be only a fragment of its pathway.

1. beta-D-Galactosyl-1,4-beta-D-glucosylceramide galactohydrolase, EC 3.2.1.23
   H2O + LacCer => beta D-Galactose + Glucocerebroside  (cytosol)

2. D-Glucosyl-N-acylsphingosine glucohydrolase, EC 3.2.1.45
   H2O + Glucocerebroside => D-Glucose + Ceramide  (cytosol)

3. Acylneuraminyl hydrolase, EC 3.2.1.18
   H2O + GM4 => Neu5Ac + Cerebroside  (cytosol)

4. Sulfatide sulfohydrolase, EC 3.1.6.1, 3.1.6.8
   H2O + Sulfatide => Sulfate + H+ + Cerebroside  (cytosol)

5. beta-D-Galactosyl-1,4-beta-D-glucosylceramide galactohydrolase, EC 3.2.1.23
   H2O + LacCer => Galactose + Glucocerebroside  (cytosol)

6. Digalactosylceramide galactohydrolase, EC 3.2.1.22
   H2O + Digalactosylceramide => Galactose + Cerebroside  (cytosol)

Subsystem: Sphingolipid metabolism